EMBL GEMs Rhodococcus aetherivorans IcdP1: Histidine metabolism
Organism: Rhodococcus aetherivorans IcdP1
15 reactions and 16 genes.
The model file names no subsystems; reactions are grouped by the subsystem or pathway that their identifiers have in BiGG, VMH, KEGG or MetaCyc, so a group may be only a fragment of its pathway.

1. Allantoate amidinohydrolase  reversible (ALLTAHr), EC 3.5.3.4
   Allantoate + H2O <=> (-)-Ureidoglycolate + Urea  (cytosol)
   Genes: WP_050036116.1

2. Phosphoribosylpyrophosphate synthetase (PRPPS), EC 2.7.6.1
   ATP + Alpha-D-Ribose 5-phosphate <=> AMP + H+ + 5-Phospho-alpha-D-ribose 1-diphosphate  (cytosol)
   Genes: OCS65_RS21630

3. ATP phosphoribosyltransferase (ATPPRT), EC 2.4.2.17
   ATP + 5-Phospho-alpha-D-ribose 1-diphosphate => Diphosphate + 1-(5-Phosphoribosyl)-ATP  (cytosol)
   Genes: hisG

4. Phosphoribosyl-ATP pyrophosphatase (PRATPP), EC 3.6.1.31
   H2O + 1-(5-Phosphoribosyl)-ATP => H+ + Diphosphate + 1-(5-Phosphoribosyl)-AMP  (cytosol)
   Genes: OCS65_RS15260

5. Phosphoribosyl-AMP cyclohydrolase (PRAMPC), EC 3.5.4.19
   H2O + 1-(5-Phosphoribosyl)-AMP => 1-(5-Phosphoribosyl)-5-[(5-phosphoribosylamino)methylideneamino]imidazole-4-carboxamide  (cytosol)
   Genes: hisI

6. 1-(5-phosphoribosyl)-5-[(5-phosphoribosylamino)methylideneamino)imidazole-4-carboxamide isomerase (PRMICI), EC 5.3.1.16
   1-(5-Phosphoribosyl)-5-[(5-phosphoribosylamino)methylideneamino]imidazole-4-carboxamide <=> 5-[(5-phospho-1-deoxyribulos-1-ylamino)methylideneamino]-1-(5-phosphoribosyl)imidazole-4-carboxamide  (cytosol)
   Genes: priA

7. Imidazole-glycerol-3-phosphate synthase (IG3PS), EC 4.1.3.-
   L-Glutamine + 5-[(5-phospho-1-deoxyribulos-1-ylamino)methylideneamino]-1-(5-phosphoribosyl)imidazole-4-carboxamide => 5-Amino-1-(5-Phospho-D-ribosyl)imidazole-4-carboxamide + D-erythro-1-(Imidazol-4-yl)glycerol 3-phosphate + L-Glutamate + H+  (cytosol)
   Genes: hisF

8. Imidazoleglycerol-phosphate dehydratase (IGPDH), EC 4.2.1.19
   D-erythro-1-(Imidazol-4-yl)glycerol 3-phosphate => H2O + 3-(Imidazol-4-yl)-2-oxopropyl phosphate  (cytosol)
   Genes: WP_029544085.1

9. Histidinol-phosphate transaminase (HSTPT), EC 2.6.1.9
   L-Glutamate + 3-(Imidazol-4-yl)-2-oxopropyl phosphate => 2-Oxoglutarate + L-Histidinol phosphate  (cytosol)
   Genes: WP_006937022.1 or WP_050034393.1

10. Histidinol-phosphatase (HISTP), EC 3.1.3.15
   H2O + L-Histidinol phosphate => L-Histidinol + Phosphate  (cytosol)
   Genes: hisN

11. Histidinol dehydrogenase (HISTD), EC 1.1.1.23
   H2O + L-Histidinol + 2 NAD+ => 3 H+ + L-Histidine + 2 NADH  (cytosol)
   Genes: hisD

12. Histidase r (HISDr), EC 4.3.1.3
   L-Histidine => Ammonium + Urocanate  (cytosol)
   Genes: WP_050035665.1

13. Urocanase (URCN), EC 4.2.1.49
   H2O + Urocanate => 4-Imidazolone-5-propanoate  (cytosol)
   Genes: WP_029545300.1

14. Imidazolonepropionase (IZPN), EC 3.5.2.7
   H2O + 4-Imidazolone-5-propanoate => H+ + N-Formimidoyl-L-glutamate  (cytosol)
   Genes: WP_050035662.1

15. Formimidoylglutamase (FGLU), EC 3.5.3.8
   H+ + H2O + N-Formimidoyl-L-glutamate => L-Glutamate + Formamide  (cytosol)
   Genes: WP_050035663.1

Genes: WP_050036116.1, hisG, WP_050035663.1, WP_050035665.1, hisD, hisN, WP_006937022.1, WP_050034393.1, hisF, WP_029544085.1, WP_050035662.1, hisI, OCS65_RS15260, priA, OCS65_RS21630, WP_029545300.1